Pyridoxal 5'-phosphate biosynthesis in Halobacillus mangrovi

Class: Cofactor biosynthesis. Proteins placed by automatic annotation (unreviewed entries).

Member: pyridoxal 5'-phosphate synthase (glutamine hydrolyzing) (EC 4.3.3.6). Genes: pdxS (HM131_01130, A0A1W5ZQF8)
  aldehydo-D-ribose 5-phosphate + D-glyceraldehyde 3-phosphate + L-glutamine = pyridoxal 5'-phosphate + L-glutamate + phosphate + 3 H2O + H(+) [RHEA:31507]
Member: pyridoxal 5'-phosphate synthase (glutamine hydrolyzing) (EC 4.3.3.6); glutaminase (EC 3.5.1.2). Genes: pdxT (HM131_01125, A0A1W5ZQD8)
  aldehydo-D-ribose 5-phosphate + D-glyceraldehyde 3-phosphate + L-glutamine = pyridoxal 5'-phosphate + L-glutamate + phosphate + 3 H2O + H(+) [RHEA:31507]
  L-glutamine + H2O = L-glutamate + NH4(+) [RHEA:15889]
